A KEGG organism pathway
Organism: Rhodococcus oxybenzonivorans (Prokaryotes > Bacteria > Actinomycetota > Rhodococcus)
The steps and any description are KEGG's general ones. This genome's genes are matched to them by orthology.
Only part of this genome's gene assignments is listed here.

## Reaction sequence 1 (genes listed for only part of it)
1. trans-Cinnamate => cis-3-(3-Carboxyethenyl)-3,5-cyclohexadiene-1,2-diol. trans-Cinnamate + Oxygen + NADH + H+ <=> cis-3-(3-Carboxyethenyl)-3,5-cyclohexadiene-1,2-diol + NAD+ (R06783, EC 1.14.12.19). Catalysed by 3-phenylpropionate/trans-cinnamate dioxygenase ferredoxin reductase component: CBI38_08695, CBI38_11040, CBI38_21755, CBI38_22425, CBI38_22740, CBI38_22905, CBI38_28150, CBI38_30940, CBI38_31495, CBI38_31580, CBI38_32220, CBI38_34510, CBI38_37140.
2. cis-3-(3-Carboxyethenyl)-3,5-cyclohexadiene-1,2-diol => trans-2,3-Dihydroxycinnamate. Reaction R06785.
3. From the substrate of step 1: trans-Cinnamate => trans-3-Hydroxycinnamate. Reaction R06781.
4. trans-3-Hydroxycinnamate => trans-2,3-Dihydroxycinnamate. trans-3-Hydroxycinnamate + Oxygen + NADH + H+ <=> trans-2,3-Dihydroxycinnamate + H2O + NAD+ (R06787, EC 1.14.13.127). Catalysed by 3-(3-hydroxy-phenyl)propionate hydroxylase: CBI38_01060, CBI38_04640, CBI38_08915.
5. trans-2,3-Dihydroxycinnamate => 2-Hydroxy-6-ketononatrienedioate. trans-2,3-Dihydroxycinnamate + Oxygen <=> 2-Hydroxy-6-ketononatrienedioate (R06788, EC 1.13.11.16). Catalysed by 2,3-dihydroxyphenylpropionate 1,2-dioxygenase: mhpB (CBI38_30650), mhpB (CBI38_32800).
6. 2-Hydroxy-6-ketononatrienedioate => 2-Hydroxy-2,4-pentadienoate. 2-Hydroxy-6-ketononatrienedioate + H2O <=> 2-Hydroxy-2,4-pentadienoate + Fumarate (R06789, EC 3.7.1.14). Catalysed by 2-hydroxy-6-oxonona-2,4-dienedioate hydrolase: CBI38_30665, CBI38_32795.
7. 2-Hydroxy-2,4-pentadienoate => 4-Hydroxy-2-oxopentanoate. 2-Hydroxy-2,4-pentadienoate + H2O <=> 4-Hydroxy-2-oxopentanoate (R02601, EC 4.2.1.80). Catalysed by 2-keto-4-pentenoate hydratase: CBI38_00770, CBI38_04140, CBI38_13995, CBI38_22775, CBI38_27960, CBI38_30705.
8. 4-Hydroxy-2-oxopentanoate => Acetaldehyde. Acetaldehyde + Pyruvate <=> 4-Hydroxy-2-oxopentanoate (R00750, EC 4.1.3.39). Catalysed by 4-hydroxy 2-oxovalerate aldolase: CBI38_00780, CBI38_04150, CBI38_22805, CBI38_27970, CBI38_30695.
9. Acetaldehyde <=> Acetyl-CoA. Acetaldehyde + CoA + NAD+ <=> Acetyl-CoA + NADH + H+ (R00228, EC 1.2.1.10). Catalysed by acetaldehyde dehydrogenase: CBI38_00775, CBI38_04145, CBI38_14000, CBI38_22800, CBI38_27965, CBI38_30700.

## Reaction sequence 2 (genes listed for only part of it)
1. Phenylacetic acid => Phenylacetyl-CoA. ATP + Phenylacetic acid + CoA <=> AMP + Diphosphate + Phenylacetyl-CoA (R02539, EC 6.2.1.30). Catalysed by phenylacetate-CoA ligase: CBI38_16455, CBI38_31275, CBI38_32980.
2. Phenylacetyl-CoA => 2-(1,2-Epoxy-1,2-dihydrophenyl)acetyl-CoA. Phenylacetyl-CoA + Oxygen + NADPH + H+ <=> 2-(1,2-Epoxy-1,2-dihydrophenyl)acetyl-CoA + H2O + NADP+ (R09838, EC 1.14.13.149). Catalysed by ring-1,2-phenylacetyl-CoA epoxidase subunit PaaA: CBI38_31300; ring-1,2-phenylacetyl-CoA epoxidase subunit PaaC: CBI38_31290.
3. 2-(1,2-Epoxy-1,2-dihydrophenyl)acetyl-CoA <=> 2-Oxepin-2(3H)-ylideneacetyl-CoA (R09837, EC 5.3.3.18). Catalysed by 2-(1,2-epoxy-1,2-dihydrophenyl)acetyl-CoA isomerase: CBI38_18215, CBI38_22355, CBI38_31305, CBI38_33165.
4. 2-Oxepin-2(3H)-ylideneacetyl-CoA => 3-Oxo-5,6-dehydrosuberyl-CoA semialdehyde. 2-Oxepin-2(3H)-ylideneacetyl-CoA + H2O <=> 3-Oxo-5,6-dehydrosuberyl-CoA semialdehyde (R09836, EC 3.3.2.12). Catalysed by oxepin-CoA hydrolase / 3-oxo-5,6-dehydrosuberyl-CoA semialdehyde dehydrogenase: CBI38_31330.
5. 3-Oxo-5,6-dehydrosuberyl-CoA semialdehyde => 3-Oxo-5,6-dehydrosuberyl-CoA. 3-Oxo-5,6-dehydrosuberyl-CoA semialdehyde + NADP+ + H2O <=> 3-Oxo-5,6-dehydrosuberyl-CoA + NADPH + H+ (R09820, EC 1.2.1.91). Catalysed by oxepin-CoA hydrolase / 3-oxo-5,6-dehydrosuberyl-CoA semialdehyde dehydrogenase: CBI38_31330.
6. 3-Oxo-5,6-dehydrosuberyl-CoA => 5-Carboxy-2-pentenoyl-CoA. 3-Oxo-5,6-dehydrosuberyl-CoA + CoA <=> 5-Carboxy-2-pentenoyl-CoA + Acetyl-CoA (R09839, EC 2.3.1.223). Catalysed by 2-(1,2-epoxy-1,2-dihydrophenyl)acetyl-CoA isomerase: CBI38_18215, CBI38_22355, CBI38_31305, CBI38_33165.
7. 5-Carboxy-2-pentenoyl-CoA => (3S)-3-Hydroxyadipyl-CoA. 5-Carboxy-2-pentenoyl-CoA + H2O <=> (3S)-3-Hydroxyadipyl-CoA (R06942, EC 4.2.1.17). Catalysed by enoyl-CoA hydratase: CBI38_01015, CBI38_02330, CBI38_18515.
8. (3S)-3-Hydroxyadipyl-CoA => 3-Oxoadipyl-CoA. (3S)-3-Hydroxyadipyl-CoA + NAD+ <=> 3-Oxoadipyl-CoA + NADH + H+ (R06941, EC 1.1.1.157). Catalysed by 3-hydroxybutyryl-CoA dehydrogenase: CBI38_07095, CBI38_07530, CBI38_26000, CBI38_31310.
9. 3-Oxoadipyl-CoA => Succinyl-CoA. Reaction R00829.

## Further reactions
- 3-(2,3-Dihydroxyphenyl)propanoate => 2-Hydroxy-6-oxonona-2,4-diene-1,9-dioate. 3-(2,3-Dihydroxyphenyl)propanoate + Oxygen <=> 2-Hydroxy-6-oxonona-2,4-diene-1,9-dioate (R04376, EC 1.13.11.16). Catalysed by 2,3-dihydroxyphenylpropionate 1,2-dioxygenase: mhpB.
- 2-Hydroxy-6-oxonona-2,4-diene-1,9-dioate => Succinate + 2-Hydroxy-2,4-pentadienoate. 2-Hydroxy-2,4-pentadienoate + Succinate <=> 2-Hydroxy-6-oxonona-2,4-diene-1,9-dioate + H2O (R02603, EC 3.7.1.14). Catalysed by 2-hydroxy-6-oxonona-2,4-dienedioate hydrolase: CBI38_30665, CBI38_32795.
- 3-(3-Hydroxyphenyl)propanoic acid => 3-(2,3-Dihydroxyphenyl)propanoate. 3-(3-Hydroxyphenyl)propanoic acid + Oxygen + NADH + H+ <=> 3-(2,3-Dihydroxyphenyl)propanoate + H2O + NAD+ (R06786, EC 1.14.13.127). Catalysed by 3-(3-hydroxy-phenyl)propionate hydroxylase: CBI38_01060, CBI38_04640, CBI38_08915.
- Phenylpropanoate => cis-3-(Carboxy-ethyl)-3,5-cyclo-hexadiene-1,2-diol. Phenylpropanoate + Oxygen + NADH + H+ <=> cis-3-(Carboxy-ethyl)-3,5-cyclo-hexadiene-1,2-diol + NAD+ (R06782, EC 1.14.12.19). Catalysed by 3-phenylpropionate/trans-cinnamate dioxygenase ferredoxin reductase component: CBI38_08695, CBI38_11040, CBI38_21755, CBI38_22425, CBI38_22740, CBI38_22905, CBI38_28150, CBI38_30940, CBI38_31495, CBI38_31580, CBI38_32220, CBI38_34510, CBI38_37140.
- Phenylpyruvate <=> L-Phenylalanine. L-Phenylalanine + 2-Oxoglutarate <=> Phenylpyruvate + L-Glutamate (R00694, EC 2.6.1.9). Catalysed by histidinol-phosphate aminotransferase: CBI38_02565, CBI38_11950, CBI38_12740, CBI38_25950.
- D-Phenylalanine => Phenylpyruvate. D-Phenylalanine + H2O + Quinone <=> Phenylpyruvate + Ammonia + Hydroquinone (R01374, EC 1.4.5.1). Catalysed by D-amino-acid dehydrogenase: CBI38_07375.
- Phenylpyruvate => 2-Hydroxyphenylacetate. Phenylpyruvate + Oxygen <=> 2-Hydroxyphenylacetate + CO2 (R01372, EC 1.13.11.27). Catalysed by 4-hydroxyphenylpyruvate dioxygenase: CBI38_07895, CBI38_29025.
- Phenylacetaldehyde <=> Phenylacetic acid. Phenylacetaldehyde + NAD+ + H2O <=> Phenylacetic acid + NADH + H+ (R02536, EC 1.2.1.39, 1.2.1.5). Catalysed by aldehyde dehydrogenase (NAD(P)+): CBI38_09155; phenylacetaldehyde dehydrogenase: CBI38_16370, CBI38_27495.
- Phenylacetaldehyde <=> Phenylacetic acid. Phenylacetaldehyde + NADP+ + H2O <=> Phenylacetic acid + NADPH + H+ (R02537, EC 1.2.1.5). Catalysed by aldehyde dehydrogenase (NAD(P)+): CBI38_09155.
- 2-Phenylacetamide => Phenylacetic acid. 2-Phenylacetamide + H2O <=> Phenylacetic acid + Ammonia (R02540, EC 3.5.1.4). Catalysed by amidase: CBI38_01965, CBI38_03595, CBI38_20620, CBI38_21585, CBI38_29985, amiE (CBI38_31915).
- L-Phenylalanine => 2-Phenylacetamide. L-Phenylalanine + Oxygen <=> 2-Phenylacetamide + CO2 (R00698, EC 1.11.1.21). Catalysed by catalase-peroxidase: CBI38_00485, CBI38_23340.
- Phenethylamine <=> Phenylacetaldehyde. Phenethylamine + Oxygen + H2O <=> Phenylacetaldehyde + Ammonia + Hydrogen peroxide (R02613, EC 1.4.3.21, 1.4.3.4). Catalysed by monoamine oxidase: CBI38_09095; primary-amine oxidase: CBI38_04620, CBI38_29510.
- Phenylethyl alcohol <=> Phenylacetaldehyde. Phenylethyl alcohol + NAD+ <=> Phenylacetaldehyde + NADH + H+ (R02611, EC 1.1.1.90). Catalysed by aryl-alcohol dehydrogenase: CBI38_28155, CBI38_28170, CBI38_32640.

The pathway described above: Phenylalanine metabolism - Rhodococcus oxybenzonivorans
KEGG pathway roz00360
Class: Metabolism > Amino acid metabolism

## Modules complete in this genome
- Trans-cinnamate degradation, trans-cinnamate => acetyl-CoA (M00545)
